Prostate cancer - Oryctolagus cuniculus (rabbit)
KEGG pathway ocu05215
Organism: Oryctolagus cuniculus (rabbit) (Eukaryotes > Animals > Mammals > Lagomorpha)
Genes are placed on KEGG's reference pathway by orthology. The organism may not use every step.
Class: Human Diseases > Cancer: specific types

Prostate cancer constitutes a major health problem in Western countries. It is the most frequently diagnosed cancer among men and the second leading cause of male cancer deaths. The identification of key molecular alterations in prostate-cancer cells implicates carcinogen defenses (GSTP1), growth-factor-signaling pathways (NKX3.1, PTEN, and p27), and androgens (AR) as critical determinants of the phenotype of prostate-cancer cells. Glutathione S-transferases (GSTP1) are detoxifying enzymes. Cells of prostatic intraepithelial neoplasia, devoid of GSTP1, undergo genomic damage mediated by carcinogens. NKX3.1, PTEN, and p27 regulate the growth and survival of prostate cells in the normal prostate. Inadequate levels of PTEN and NKX3.1 lead to a reduction in p27 levels and to increased proliferation and decreased apoptosis. Androgen receptor (AR) is a transcription factor that is normally activated by its androgen ligand. During androgen withdrawal therapy, the AR signal transduction pathway also could be activated by amplification of the AR gene, by AR gene mutations, or by altered activity of AR coactivators. Through these mechanisms, tumor cells lead to the emergence of androgen-independent prostate cancer.

Interactions and regulation (reference wiring, genes placed by orthology)
* GSTP1 has lost its interaction with 2-Amino-1-methyl-6-phenylimidazo[4,5-b]pyridine.
* CDKN1B has lost its interaction with the complex of CDK2/127487420 [CDK2] + CCNE1/CCNE2.
* The complex of CDK2/127487420 [CDK2] + CCNE1/CCNE2 phosphorylates RB1.
* PTEN has lost its interaction with Phosphatidylinositol-3,4,5-trisphosphate.
* NKX3-1 has lost its interaction with AKT2/AKT3/AKT1.
* AKT2/AKT3/AKT1 activates CHUK/IKBKB/IKBKG and MTOR by phosphorylation.
* AKT2/AKT3/AKT1 inhibits CASP9, BAD, FOXO1, CDKN1A, CDKN1B and GSK3B by phosphorylation.
* CHUK/IKBKB/IKBKG phosphorylates NFKBIA.
* GSK3B inhibits ATF4 group (ATF4, CREB1, CREB5, CREB3L2, CREB3L1, CREB3, CREB3L4) and CTNNB1 by phosphorylation.
* ATF4 group inhibits CREBBP/EP300.
* CREBBP/EP300 has lost its interaction with TP53.
* CTNNB1 inhibits CREBBP/EP300.
* CTNNB1 activates TCF7 group (TCF7, TCF7L1, TCF7L2, LEF1).
* E2F1 group (E2F1, E2F2, E2F3, 127489175 [transcription factor E2F1]) dissociates from RB1.
* EGF group (EGF, PDGFA, PDGFB, PDGFD, PDGFC, IGF1, TGFA) activates EGFR group (EGFR, FGFR1, PDGFRA, ERBB2, INSRR, IGF1R, PDGFRB, FGFR2).
* EGFR group activates PIK3CA group (PIK3CA, PIK3CB, PIK3CD, PIK3R3, PIK3R1) and GRB2.
* PIK3CA group activates PDPK1 and AKT2/AKT3/AKT1 via Phosphatidylinositol-3,4,5-trisphosphate.
* PDPK1 activates AKT2/AKT3/AKT1 by phosphorylation.
* GRB2 activates SOS2/SOS1.
* SOS2/SOS1 activates HRAS group (HRAS, KRAS, NRAS, 127489236 [KRAS]).
* HRAS group activates BRAF/RAF1/ARAF.
* BRAF/RAF1/ARAF activates MAP2K1/127489461 [MAP2K1] by phosphorylation.
* MAP2K1/127489461 [MAP2K1] activates MAPK1/MAPK3 by phosphorylation.
* MAPK1/MAPK3 acts indirectly on AR.
* NFKB1/RELA dissociates from NFKBIA.
* NFKB1/RELA induces expression of BCL2.
* Dihydrotestosterone activates the complex of AR + HSP90AA1/HSP90AB1/HSP90B1.
* The complex of AR + HSP90AA1/HSP90AB1/HSP90B1 activates AR.
* Testosterone activates the complex of AR + HSP90AA1/HSP90AB1/HSP90B1.
* Progesterone/Flutamide/Estradiol-17beta activates the complex of AR + HSP90AA1/HSP90AB1/HSP90B1.

Genes
* PLAU (100008633): plasminogen activator, urokinase [K01348; EC 3.4.21.73]
* IGF1 (100008668): insulin like growth factor 1 [K05459]
* EGFR (100008806): epidermal growth factor receptor [K04361; EC 2.7.10.1]
* EGF (100008808): epidermal growth factor [K04357]
* PDGFD (100008912): platelet derived growth factor [K05450]
* MMP9 (100008993): matrix metallopeptidase 9 [K01403; EC 3.4.24.35]
* CDKN1B (100009037): cyclin dependent kinase inhibitor 1B [K06624]
* MMP3 (100009111): matrix metallopeptidase 3 [K01394; EC 3.4.24.17]
* AR (100009193): androgen receptor [K08557]
* TP53 (100009292): tumor protein p53 [K04451]
* MAP2K1 (100009316): mitogen-activated protein kinase kinase 1 [K04368; EC 2.7.12.2]
* SLC46A1 (100009317): proton-coupled folate transporter [K14613]
* FGFR2 (100009417): fibroblast growth factor receptor 2 [K05093; EC 2.7.10.1]
* HSP90B1 (100009456): heat shock protein 90 beta family member 1 [K09487]
* TGFA (100009482): transforming growth factor alpha [K08774]
* ERBB2 (100009554): erb-b2 receptor tyrosine kinase 2 [K05083; EC 2.7.10.1]
* PLAT (100009556): plasminogen activator, tissue type [K01343; EC 3.4.21.68]
* CASP9 (100101592): caspase 9 [K04399; EC 3.4.22.62]
* CTNNB1 (100125985): catenin beta 1 [K02105]
* CCNE1 (100134864): cyclin E1 [K06626]
* CDK2 (100134865): cyclin dependent kinase 2 [K02206; EC 2.7.11.22]
* CCNE2 (100134867): cyclin E2 [K06626]
* IGF1R (100144342): insulin like growth factor 1 receptor [K05087; EC 2.7.10.1]
* IKBKG (100328905): inhibitor of nuclear factor kappa [K07210]
* PIK3CA (100337822): phosphatidylinositol-4,5-bisphosphate 3-kinase catalytic subunit alpha [K00922; EC 2.7.1.153]
* TMPRSS2 (100337870): transmembrane serine protease 2 [K09633; EC 3.4.21.122]
* SLC19A1 (100337953): solute carrier family 19 (folate transporter), member 1 [K14609]
* INSRR (100338576): insulin receptor-related protein isoform X1 [K05086; EC 2.7.10.1]
* HSP90AA1 (100338694): heat shock protein 90 alpha family class [K04079]
* TCF7 (100339216): transcription factor 7 (T-cell specific, HMG-box) [K02620]
* ATF4 (100339383): activating transcription factor 4 [K04374]
* ARAF (100340437): A-Raf proto-oncogene, serine/threonine kinase [K08845; EC 2.7.11.1]
* TCF7L1 (100340471): transcription factor 7 like 1 [K04490]
* CREBBP (100340619): CREB binding protein [K04498; EC 2.3.1.48]
* GRM5 (100340633): glutamate metabotropic receptor 5 [K04604]
* 100341917: folate receptor beta [K13649]
* GSTP1 (100342268): glutathione S-transferase pi 1 [K23790; EC 2.5.1.18]
* FOLR1 (100342424): folate receptor alpha isoform X1 [K13649]
* GRB2 (100342500): growth factor receptor bound protein 2 [K04364]
* AKT2 (100342852): AKT serine/threonine kinase 2 [K04456; EC 2.7.11.1]
* PDGFRB (100342872): platelet derived growth factor receptor beta [K05089; EC 2.7.10.1]
* PDGFRA (100343006): platelet derived growth factor receptor alpha [K04363; EC 2.7.10.1]
* CREB3L2 (100343130): cAMP responsive element binding protein 3 like 2 [K09048]
* SRD5A2 (100343882): steroid 5 alpha-reductase 2 [K12344; EC 1.3.1.22]
* IL1R2 (100344048): interleukin-1 receptor type 2 isoform X1 [K04387]
* NRAS (100344241): neuroblastoma RAS viral oncogene homolog [K07828]
* SPINT1 (100345098): Kunitz-type protease inhibitor 1 [K15619]
* PIK3CB (100345181): phosphatidylinositol-4,5-bisphosphate 3-kinase catalytic subunit beta [K00922; EC 2.7.1.153]
* PIK3R3 (100345250): phosphatidylinositol 3-kinase regulatory subunit gamma [K02649]
* CREB3L1 (100345475): cAMP responsive element binding protein 3 like 1 [K09048]
* E2F2 (100346379): transcription factor E2F2 [K09389]
* SOS2 (100346391): SOS Ras/Rho guanine nucleotide exchange factor 2 [K03099]
* ERG (100347277): transcriptional regulator ERG isoform X2 [K09435]
* MAPK1 (100347345): mitogen-activated protein kinase 1 [K04371; EC 2.7.11.24]
* RAF1 (100347407): Raf-1 proto-oncogene, serine/threonine kinase [K04366; EC 2.7.11.1]
* KRAS (100347487): KRAS proto-oncogene, GTPase [K07827]
* PDPK1 (100347954): 3-phosphoinositide dependent protein kinase 1 [K06276; EC 2.7.11.1]
* CDKN1A (100348489): cyclin dependent kinase inhibitor 1A [K06625]
* MAPK3 (100348561): mitogen-activated protein kinase 3 [K04371; EC 2.7.11.24]
* PIK3CD (100348663): phosphatidylinositol-4,5-bisphosphate 3-kinase catalytic subunit delta [K00922; EC 2.7.1.153]
* GSK3B (100348842): glycogen synthase kinase 3 beta [K03083; EC 2.7.11.26]
* NFKB1 (100349426): nuclear factor kappa [K02580]
* PDGFC (100350272): platelet derived growth factor [K05450]
* FGFR1 (100351861): fibroblast growth factor receptor 1 [K04362; EC 2.7.10.1]
* BRAF (100351964): B-Raf proto-oncogene, serine/threonine kinase [K04365; EC 2.7.11.1]
* CREB1 (100351999): cAMP responsive element binding protein 1 [K05870]
* PDGFA (100352388): platelet derived growth factor subunit [K04359]
* LEF1 (100352691): lymphoid enhancer binding factor 1 [K04492]
* ETV5 (100353036): ETS translocation variant 5 isoform X2 [K15593]
* E2F3 (100353173): transcription factor E2F3 isoform X1 [K06620]
* ZEB1 (100353450): zinc finger E-box-binding homeobox 1 isoform X1 [K09299]
* AKT3 (100353706): AKT serine/threonine kinase 3 [K04456; EC 2.7.11.1]
* NKX3-1 (100354093): homeobox protein Nkx-3.1 [K09348]
* EP300 (100354135): E1A binding protein p300 [K04498; EC 2.3.1.48]
* CHUK (100355888): conserved helix-loop-helix ubiquitous kinase [K04467; EC 2.7.11.10]
* MTOR (100356164): mechanistic target of rapamycin [K07203; EC 2.7.11.1]
* GRM1 (100356201): glutamate metabotropic receptor 1 [K04603]
* IKBKB (100356401): inhibitor of nuclear factor kappa [K07209; EC 2.7.11.10]
* SOS1 (100356615): SOS Ras/Rac guanine nucleotide exchange factor 1 [K03099]
* E2F1 (100356957): transcription factor E2F1 [K17454]
* NFKBIA (100357341): NFKB inhibitor alpha [K04734]
* RB1 (100357431): retinoblastoma-associated protein isoform X1 [K06618]
* CREB5 (100357483): cAMP responsive element binding protein 5 [K09047]
* PIK3R1 (100357841): phosphoinositide-3-kinase regulatory subunit 1 [K02649]
* CREB3 (100357876): cAMP responsive element binding protein 3 [K09048]
* FOLH1 (100358060): glutamate carboxypeptidase 2 [K14592; EC 3.4.17.21]
* CREB3L4 (100358175): cAMP responsive element binding protein 3 like 4 [K09048]
* TCF7L2 (100358378): transcription factor 7 like 2 [K04491]
* FOXO1 (100358471): forkhead box O1 [K07201]
* BAD (100358587): BCL2 associated agonist of cell death [K02158]
* HSP90AB1 (100358690): heat shock protein 90 alpha family class [K04079]
* PTEN (100358716): phosphatase and tensin homolog [K01110; EC 3.1.3.16, 3.1.3.48, 3.1.3.67]
* PDGFB (100358772): platelet derived growth factor subunit [K17386]
* BCL2 (103349397): BCL2, apoptosis regulator [K02161]
* RELA (127485184): transcription factor p65 isoform X1 [K04735]
* AKT1 (127486116): RAC-alpha serine/threonine-protein kinase isoform X1 [K04456; EC 2.7.11.1]
* HRAS (127486605): GTPase HRas isoform X1 [K02833]
* 127487420: cyclin-dependent kinase 2 isoform X1 [K02206; EC 2.7.11.22]
* 127489175: LOW QUALITY PROTEIN: transcription factor E2F1-like [K17454]
* 127489236: GTPase KRas-like [K07827]
* 127489461: LOW QUALITY PROTEIN: dual specificity mitogen-activated protein kinase kinase 1-like [K04368; EC 2.7.12.2]

Compounds on the reference map, across all species
L-Glutamate; Androstenedione; Progesterone; Folate; Testosterone; Cortisol; Cortisone; Estradiol-17beta; N-Acetyl-L-aspartate; Dehydroepiandrosterone; Dihydrotestosterone; Phosphatidylinositol-3,4,5-trisphosphate; Flutamide; N-Acetylaspartylglutamate; 2-Amino-1-methyl-6-phenylimidazo[4,5-b]pyridine

Diseases
* Prostate cancer (H00024)

Related pathways
* Steroid hormone biosynthesis; MAPK signaling pathway; Cytokine-cytokine receptor interaction; Cell cycle; p53 signaling pathway; PI3K-Akt signaling pathway; Apoptosis; Folate transport and metabolism; Transcriptional misregulation in cancer

References
* Nelson WG et al. Prostate cancer. N Engl J Med 349:366-81 (2003) doi:10.1056/NEJMra021562
* Li L et al. The emerging role of the PI3-K-Akt pathway in prostate cancer progression. Prostate Cancer Prostatic Dis 8:108-18 (2005) doi:10.1038/sj.pcan.4500776
* Pienta KJ and Bradley D. Mechanisms underlying the development of androgen-independent prostate cancer. Clin Cancer Res 12:1665-71 (2006) doi:10.1158/1078-0432.CCR-06-0067
* Feldman BJ and Feldman D. The development of androgen-independent prostate cancer. Nat Rev Cancer 1:34-45 (2001) doi:10.1038/35094009
* Heinlein CA and Chang C. Androgen receptor in prostate cancer. Endocr Rev 25:276-308 (2004) doi:10.1210/er.2002-0032
* Koivisto P et al. Androgen receptor gene and hormonal therapy failure of prostate cancer. Am J Pathol 152:1-9 (1998) PMID:9422516
* Zhao XY et al. Glucocorticoids can promote androgen-independent growth of prostate cancer cells through a mutated androgen receptor. Nat Med 6:703-6 (2000) doi:10.1038/76287
* Macri E and Loda M. Role of p27 in prostate carcinogenesis. Cancer Metastasis Rev 17:337-44 (1998) doi:10.1023/A:1006133620914
* Steers WD. 5alpha-reductase activity in the prostate. Urology 58:17-24; discussion 24 (2001) doi:10.1016/S0090-4295(01)01299-7
* Lin D et al. Effects of human and rat glutathione S-transferases on the covalent DNA binding of the N-acetoxy derivatives of heterocyclic amine carcinogens in vitro: a possible mechanism of organ specificity in their carcinogenesis. Cancer Res 54:4920-6 (1994) PMID:8069858
* Grimes CA and Jope RS. The multifaceted roles of glycogen synthase kinase 3beta in cellular signaling. Prog Neurobiol 65:391-426 (2001) doi:10.1016/S0301-0082(01)00011-9
* Leshem O et al. TMPRSS2/ERG promotes epithelial to mesenchymal transition through the ZEB1/ZEB2 axis in a prostate cancer model. PLoS One 6:e21650 (2011) doi:10.1371/journal.pone.0021650
* Yu J et al. An integrated network of androgen receptor, polycomb, and TMPRSS2-ERG gene fusions in prostate cancer progression. Cancer Cell 17:443-54 (2010) doi:10.1016/j.ccr.2010.03.018
* Squire JA. TMPRSS2-ERG and PTEN loss in prostate cancer. Nat Genet 41:509-10 (2009) doi:10.1038/ng0509-509
* Adamo P and Ladomery MR. The oncogene ERG: a key factor in prostate cancer. Oncogene 35:403-14 (2016) doi:10.1038/onc.2015.109
* Burdova A et al. TMPRSS2-ERG gene fusion in prostate cancer. Biomed Pap Med Fac Univ Palacky Olomouc Czech Repub 158:502-10 (2014) doi:10.5507/bp.2014.065
* Helgeson BE et al. Characterization of TMPRSS2:ETV5 and SLC45A3:ETV5 gene fusions in prostate cancer. Cancer Res 68:73-80 (2008) doi:10.1158/0008-5472.CAN-07-5352
* Kim H et al. Estradiol-ERbeta2 signaling axis confers growth and migration of CRPC cells through TMPRSS2-ETV5 gene fusion. Oncotarget 8:62820-62833 (2017) doi:10.18632/oncotarget.11355
* Bakht MK and Beltran H. Biological determinants of PSMA expression, regulation and heterogeneity in prostate cancer. Nat Rev Urol 22:26-45 (2025) doi:10.1038/s41585-024-00900-z
